Galactose metabolism in Thermofilum pendens Hrk 5
Subsystem of KBase model GCF_000015225.1, a genome-scale metabolic model of Thermofilum pendens Hrk 5. It holds 4 reactions and 5 genes.
The model file names no subsystems; reactions are grouped by the subsystem or pathway that their identifiers have in BiGG, VMH, KEGG or MetaCyc, so a group may be only a fragment of its pathway.

1. ATP:D-tagatose-6-phosphate 1-phosphotransferase (rxn02314_c0), EC 2.7.1.11, 2.7.1.144, 2.7.1.56
   ATP + D-Tagatose 6-phosphate ⇌ ADP + H+ + D-Tagatose 1,6-biphosphate  (cytosol)
   Genes: TPEN_RS08420

2. UDPglucose 4-epimerase (rxn00214_c0), EC 5.1.3.2
   UDP-glucose ⇌ UDP-galactose  (cytosol)
   Genes: TPEN_RS00160 and TPEN_RS06010

3. UTP:alpha-D-galactose-1-phosphate uridylyltransferase (rxn00355_c0), EC 2.7.7.10
   UTP + D-Galactose 1-phosphate ⇌ PPi + UDP-galactose  (cytosol)
   Genes: galT [TPEN_RS05720]

4. ATP:D-galactose 1-phosphotransferase (rxn00808_c0), EC 2.7.1.6
   ATP + Galactose ⇌ ADP + H+ + D-Galactose 1-phosphate  (cytosol)
   Genes: TPEN_RS05730

Genes: TPEN_RS08420, TPEN_RS00160, TPEN_RS06010, galT, TPEN_RS05730